Organism: Marchantia polymorpha
Source: MapMan bin assignment (PLAZA 5.0)

Genes assigned to this bin (2):
- Mapoly0010s0177
- Mapoly0048s0004

MapMan bin: RNA biosynthesis > RNA polymerase II-dependent transcription > transcription co-activation > SAGA complex > SPT recruitment module > component HAF/TAF1
Identifier: 15.3.4.3.3.4
Parent bin: RNA biosynthesis > RNA polymerase II-dependent transcription > transcription co-activation > SAGA complex > SPT recruitment module
